One subsystem of EMBL GEMs Halomonas ilicicola DSM 19980, a genome-scale metabolic model of Halomonas ilicicola DSM 19980: 3 reactions and 5 genes.
The model file names no subsystems; reactions are grouped by the subsystem or pathway that their identifiers have in BiGG, VMH, KEGG or MetaCyc, so a group may be only a fragment of its pathway.

- FAD + Glycerol 3-phosphate => Dihydroxyacetone phosphate + FADH2 in the cytosol. Glycerol-3-phosphate dehydrogenase (FAD) (EC 1.1.99.5), encoded by WP_072822116.1.
- H+ + NADPH + Succinic semialdehyde <=> Gamma-hydroxybutyrate + NADP+ in the cytosol. Gamma-hydroxybutyrate dehydrogenase (NADPH) (EC 1.1.1.-, 1.1.1.), encoded by WP_072824916.1.
- Acetoacetate + Succinyl-CoA => Acetoacetyl-CoA + Succinate in the cytosol. 3-oxoacid CoA-transferase (Succinyl-CoA: acetoacetate) (EC 2.8.3.5), encoded by WP_072821739.1 or WP_072821741.1 or (WP_072820565.1 and WP_072821739.1) or (WP_072821739.1 and WP_072821741.1).

Genes: WP_072822116.1, WP_072824916.1, WP_072821739.1, WP_072821741.1, WP_072820565.1

Subsystem: Central Metabolism